Organism: Chiloscyllium punctatum. Proteins placed by automatic annotation (unreviewed entries).

Member: glucosylceramidase (EC 3.2.1.45); galactosylceramidase (EC 3.2.1.46). Genes: chiPu_0019440 (A0A401RRV3)
  a beta-D-glucosyl-(1<->1')-N-acylsphing-4-enine + H2O = an N-acylsphing-4-enine + D-glucose [RHEA:13269]
  a beta-D-glucosyl-(1<->1')-N-acylsphing-4-enine + cholesterol = cholesteryl 3-beta-D-glucoside + an N-acylsphing-4-enine [RHEA:58264]
  a beta-D-galactosyl-(1<->1')-N-acylsphing-4-enine + H2O = D-galactose + an N-acylsphing-4-enine [RHEA:14297]
  cholesteryl 3-beta-D-glucoside + H2O = cholesterol + D-glucose [RHEA:11956]
  1-(beta-D-galactosyl)-N-dodecanoylsphing-4-enine + cholesterol = cholesteryl 3-beta-D-galactoside + N-dodecanoylsphing-4-enine [RHEA:70255]
  a beta-D-galactosyl-(1<->1')-N-acylsphing-4-enine + cholesterol = cholesteryl 3-beta-D-galactoside + an N-acylsphing-4-enine [RHEA:70235]
  beta-D-glucosyl-N-(9Z-octadecenoyl)-sphing-4E-enine + cholesterol = N-(9Z-octadecenoyl)-sphing-4-enine + cholesteryl 3-beta-D-glucoside [RHEA:58324]
  beta-D-glucosyl-N-octanoylsphing-4E-enine + cholesterol = N-octanoylsphing-4-enine + cholesteryl 3-beta-D-glucoside [RHEA:70303]
  beta-D-glucosyl-(1<->1')-N-(15Z-tetracosenoyl)-sphing-4-enine + cholesterol = N-(15Z-tetracosenoyl)-sphing-4-enine + cholesteryl 3-beta-D-glucoside [RHEA:70315]
  a beta-D-xylosyl-(1<->1')-N-acylsphing-4-enine + cholesterol = cholesteryl 3-beta-D-xyloside + an N-acylsphing-4-enine [RHEA:70239]
  beta-D-glucosyl-N-dodecanoylsphing-4-enine + cholesterol = N-dodecanoylsphing-4-enine + cholesteryl 3-beta-D-glucoside [RHEA:70307]
  beta-D-xylosyl-(1<->1')-N-(9Z-octadecenoyl)-sphing-4-enine + cholesterol = cholesteryl 3-beta-D-xyloside + N-(9Z-octadecenoyl)-sphing-4-enine [RHEA:70251]
  beta-D-glucosyl-(1<->1)-N-octadecanoylsphing-4-enine + cholesterol = cholesteryl 3-beta-D-glucoside + N-octadecanoylsphing-4-enine [RHEA:70311]
Member: adrenodoxin-NADP(+) reductase (EC 1.18.1.6). Genes: chiPu_0014757 (A0A401T0V8)
  2 reduced [adrenodoxin] + NADP(+) + H(+) = 2 oxidized [adrenodoxin] + NADPH [RHEA:42312]
Other members. Genes: chiPu_0020561 (A0A401RGY9), chiPu_0010940 (A0A401SPZ0)

Pathway: cholesterol metabolism (steroid metabolism) in Chiloscyllium punctatum.
